Pathway: Cysteine and methionine metabolism - Fontisphaera persica
KEGG pathway fpes00270
Organism: Fontisphaera persica (Prokaryotes > Bacteria > Verrucomicrobiota > Fontisphaera)
Projected from a reference pathway through KEGG orthologs, so not all of it need apply to this organism.
Class: Metabolism > Amino acid metabolism

Cysteine and methionine are sulfur-containing amino acids. Cysteine is synthesized from serine through different pathways in different organism groups. In bacteria and plants, cysteine is converted from serine (via acetylserine) by transfer of hydrogen sulfide. In animals, methionine-derived homocysteine is used as sulfur source and its condensation product with serine (cystathionine) is converted to cysteine. Cysteine is metabolized to pyruvate in multiple routes. Methionine is an essential amino acid, which animals cannot synthesize. In bacteria and plants, methionine is synthesized from aspartate. S-Adenosylmethionine (SAM), synthesized from methionine and ATP, is a methyl group donor in many important transfer reactions including DNA methylation for regulation of gene expression. SAM may also be used to regenerate methionine in the methionine salvage pathway.

Cysteine biosynthesis, serine => cysteine (module M00021, complete in this genome):
1) L-Serine <=> O-Acetyl-L-serine. L-Serine + Acetyl-CoA <=> O-Acetyl-L-serine + CoA (R00586, EC 2.3.1.30). Catalysed by serine O-acetyltransferase: NXS98_16120.
2) O-Acetyl-L-serine + Hydrogen sulfide => L-Cysteine. O-Acetyl-L-serine + Hydrogen sulfide <=> L-Cysteine + Acetate (R00897, EC 2.5.1.47). Catalysed by cysteine synthase: cysK (NXS98_12595).

Methionine biosynthesis, aspartate => homoserine => methionine (module M00017, partly present):
1) L-Aspartate => 4-Phospho-L-aspartate. ATP + L-Aspartate <=> ADP + 4-Phospho-L-aspartate (R00480, EC 2.7.2.4). Catalysed by aspartate kinase: NXS98_12590.
2) 4-Phospho-L-aspartate => L-Aspartate 4-semialdehyde. L-Aspartate 4-semialdehyde + Orthophosphate + NADP+ <=> 4-Phospho-L-aspartate + NADPH + H+ (R02291, EC 1.2.1.11). Catalysed by aspartate-semialdehyde dehydrogenase: NXS98_04410.
3) L-Aspartate 4-semialdehyde <=> L-Homoserine. L-Homoserine + NAD+ <=> L-Aspartate 4-semialdehyde + NADH + H+ (R01773, EC 1.1.1.3). Catalysed by homoserine dehydrogenase: NXS98_02510. Alternatively: L-Homoserine + NADP+ <=> L-Aspartate 4-semialdehyde + NADPH + H+ (R01775, EC 1.1.1.3). Catalysed by homoserine dehydrogenase: NXS98_02510.
4) L-Homoserine <=> O-Succinyl-L-homoserine. Succinyl-CoA + L-Homoserine <=> CoA + O-Succinyl-L-homoserine (R01777, EC 2.3.1.46). Catalysed by homoserine O-acetyltransferase/O-succinyltransferase: NXS98_15900.
5) O-Succinyl-L-homoserine => L-Cystathionine. O-Succinyl-L-homoserine + L-Cysteine <=> L-Cystathionine + Succinate (R03260, EC 2.5.1.48). Catalysed by cystathionine gamma-synthase: NXS98_04505, NXS98_04510.
6) From the product of step 3: L-Homoserine => O-Phospho-L-homoserine. Reaction R01771. No gene is listed for this step.
7) O-Phospho-L-homoserine => L-Cystathionine. Reaction R13363. No gene is listed for this step.
8) L-Cystathionine => L-Homocysteine. Reaction R01286. No gene is listed for this step.
9) L-Homocysteine => L-Methionine. 5-Methyltetrahydrofolate + L-Homocysteine <=> Tetrahydrofolate + L-Methionine (R00946, EC 2.1.1.13). Catalysed by 5-methyltetrahydrofolate--homocysteine methyltransferase: metH (NXS98_04400), NXS98_09515. Alternatively: 5-Methyltetrahydropteroyltri-L-glutamate + L-Homocysteine <=> Tetrahydropteroyltri-L-glutamate + L-Methionine (R04405, EC 2.1.1.14). Catalysed by 5-methyltetrahydropteroyltriglutamate--homocysteine methyltransferase: NXS98_12200.

Methionine degradation (module M00035, partly present):
1) L-Methionine => S-Adenosyl-L-methionine. Orthophosphate + Diphosphate + S-Adenosyl-L-methionine <=> ATP + L-Methionine + H2O (R00177, EC 2.5.1.6). Catalysed by S-adenosylmethionine synthetase: metK (NXS98_16005).
2) S-Adenosyl-L-methionine => S-Adenosyl-L-homocysteine. Reaction R04858. No gene is listed for this step.
3) S-Adenosyl-L-homocysteine => L-Homocysteine. S-Adenosyl-L-homocysteine + H2O <=> Adenosine + L-Homocysteine (R00192, EC 3.13.2.1). Catalysed by adenosylhomocysteinase: ahcY (NXS98_15995).
4) L-Serine + L-Homocysteine => L-Cystathionine. Reaction R01290. No gene is listed for this step.

Further reactions:
* 5'-Methylthioadenosine => 5-Methylthio-D-ribose. 5'-Methylthioadenosine + H2O <=> Adenine + 5-Methylthio-D-ribose (R01401, EC 3.2.2.9). Catalysed by adenosylhomocysteine nucleosidase: NXS98_14995.
* 5'-Methylthioadenosine => S-Methyl-5-thio-D-ribose 1-phosphate. 5'-Methylthioadenosine + Orthophosphate <=> Adenine + S-Methyl-5-thio-D-ribose 1-phosphate (R01402, EC 2.4.2.28). Catalysed by 5'-methylthioadenosine phosphorylase: mtnP (NXS98_09095).
* S-Methyl-5-thio-D-ribose 1-phosphate <=> S-Methyl-5-thio-D-ribulose 1-phosphate (R04420, EC 5.3.1.23). Catalysed by methylthioribose-1-phosphate isomerase: mtnA (NXS98_03540).
* S-Adenosyl-L-homocysteine => S-Ribosyl-L-homocysteine. S-Adenosyl-L-homocysteine + H2O <=> S-Ribosyl-L-homocysteine + Adenine (R00194, EC 3.2.2.9). Catalysed by adenosylhomocysteine nucleosidase: NXS98_14995.
* Methanethiol => L-Methionine. O-Acetyl-L-homoserine + Methanethiol <=> L-Methionine + Acetate (R00651, EC 2.5.1.49). Catalysed by O-acetylhomoserine (thiol)-lyase: NXS98_09290.
* L-Homoserine => O-Acetyl-L-homoserine. Acetyl-CoA + L-Homoserine <=> CoA + O-Acetyl-L-homoserine (R01776, EC 2.3.1.31). Catalysed by homoserine O-acetyltransferase/O-succinyltransferase: NXS98_15900.
* O-Acetyl-L-homoserine => L-Homocysteine. O-Acetyl-L-homoserine + Hydrogen sulfide <=> L-Homocysteine + Acetate (R01287, EC 2.5.1.49). Catalysed by O-acetylhomoserine (thiol)-lyase: NXS98_09290.
* O-Acetyl-L-homoserine => L-Homocysteine. O-Acetyl-L-homoserine + Thiosulfate + Thioredoxin + H+ <=> L-Homocysteine + Sulfite + Thioredoxin disulfide + Acetate (R02026). Catalysed by cystathionine gamma-synthase: NXS98_04505, NXS98_04510; O-acetylhomoserine (thiol)-lyase: NXS98_09290.
* O-Acetyl-L-homoserine => L-Cystathionine. O-Acetyl-L-homoserine + L-Cysteine <=> L-Cystathionine + Acetate (R03217, EC 2.5.1.48). Catalysed by cystathionine gamma-synthase: NXS98_04505, NXS98_04510.
* O-Succinyl-L-homoserine => 2-Oxobutanoate. O-Succinyl-L-homoserine + H2O <=> 2-Oxobutanoate + Succinate + Ammonia (R00999, EC 2.5.1.48). Catalysed by cystathionine gamma-synthase: NXS98_04505, NXS98_04510.
* 2-Oxobutanoate <=> (S)-2-Aminobutanoate. (S)-2-Aminobutanoate + 2-Oxoglutarate <=> 2-Oxobutanoate + L-Glutamate (R10991, EC 2.6.1.42). Catalysed by branched-chain amino acid aminotransferase: NXS98_02590, ilvE (NXS98_04170).
* O-Succinyl-L-homoserine => L-Homocysteine. O-Succinyl-L-homoserine + Hydrogen sulfide <=> L-Homocysteine + Succinate (R01288, EC 2.5.1.48). Catalysed by cystathionine gamma-synthase: NXS98_04505, NXS98_04510.
* 3-Sulfino-L-alanine => 3-Sulfinylpyruvate. 3-Sulfino-L-alanine + 2-Oxoglutarate <=> 3-Sulfinylpyruvate + L-Glutamate (R02619, EC 2.6.1.1). Catalysed by aspartate aminotransferase: NXS98_13680.
* L-Cysteine <=> Mercaptopyruvate. L-Cysteine + 2-Oxoglutarate <=> Mercaptopyruvate + Glutamate (R00896, EC 2.6.1.1). Catalysed by aspartate aminotransferase: NXS98_13680.
* L-Cysteate <=> 3-Sulfopyruvate. L-Cysteate + 2-Oxoglutarate <=> 3-Sulfopyruvate + L-Glutamate (R02433, EC 2.6.1.1). Catalysed by aspartate aminotransferase: NXS98_13680.
* 3-Phosphonooxypyruvate <=> 3-Phospho-D-glycerate. 3-Phospho-D-glycerate + NAD+ <=> 3-Phosphonooxypyruvate + NADH + H+ (R01513, EC 1.1.1.95). Catalysed by D-3-phosphoglycerate dehydrogenase / 2-oxoglutarate reductase: serA (NXS98_12065).
* O-Phospho-L-serine => L-Cysteine. O-Phospho-L-serine + Hydrogen sulfide <=> L-Cysteine + Orthophosphate (R07274, EC 2.5.1.47). Catalysed by cysteine synthase: cysK.
* (2R)-3-Sulfolactate <=> 3-Sulfopyruvate. (2R)-3-Sulfolactate + NAD+ <=> 3-Sulfopyruvate + NADH + H+ (R07136, EC 1.1.1.37). Catalysed by malate dehydrogenase: NXS98_16020.

Modules complete in this genome:
* Cysteine biosynthesis, serine => cysteine (M00021)
